Organism: Zea mays
Source: MapMan bin assignment (MapMan store resource 537)

Genes assigned to this bin (2):
- LOC100273158 (uncharacterized LOC100273158)
- LOC100279323 (putative RING/FYVE/PHD zinc finger family protein)

MapMan bin: Vesicle trafficking > endocytic trafficking > ESCRT-mediated sorting > ESCRT-III complex > associated component FREE1
Identifier: 22.3.1.3.7
Parent bin: Vesicle trafficking > endocytic trafficking > ESCRT-mediated sorting > ESCRT-III complex
